Vancomycin resistance - Aeromonas allosaccharophila
KEGG pathway aall01502
Organism: Aeromonas allosaccharophila (Prokaryotes > Bacteria > other Gammaproteobacteria > Aeromonas)
Derived from the reference map by orthology, which does not show that the pathway is active here.
Class: Human Diseases > Drug resistance: antimicrobial

Vancomycin (VCM) is a glycopeptide antibiotic agent that inhibits the synthesis of peptidolgycan in the production of bacterial cell walls. It is active in most Gram-positive bacteria and acts by binding to the D-Ala-D-Ala C-terminus of pentapeptide, thus blocking the addition of subunits to the peptidoglycan backbone. The resistance to VCM was first described among enterococci in the late 1980s in Europe. Subsequently, vancomycin-resistant enteococci (VRE) have been observed in many countries. The genes encoding resistance are carried on plasmids that can tranfer themselves from cell to cell and on tranponsons that can jump from plamids to the chromosome. Up to now, at least six resistance operon types are characterized, namely VanA, VanB, VanC, VanD, VanE and VanG. The VanA and VanB operons are detected on plasmids or in the chromosome, whereas the rest are found in the chromosome. In addition, Streptomyces, which is non-pathogenic, non-glycopeptide-producing actinomycete, also shows high-level resistance to VCM. In Streptomyces, novel genes (vanK and vanJ) are characterized with no counterparts found in the resistance clusters of pathogenic bacteria. The expression of vancomycin resistance pathway is induced by the VanS-VanR two component system, and D-Ala-D-Lac or D-Ala-D-Ser dipsipeptides are formed in place of D-Ala-D-Ala dipeptide. Thus, VCM cannot bind to pentadepsipeptide[D-Lac] or pentadepsipeptide[D-Ser]. The D-Ala-D-Lac variation shows high levels of resistance to VCM, especially in VanA type, wheras the D-Ala-D-Ser variation shows low levels of resistance. The modified pepidoglycan can interact with cross-linking enzymes (PBPs), thus cell wall is successfully formed.

## Genes
  I6G90_06825: D-alanine--D-alanine ligase [K01921; EC 6.3.2.4]
  alr (I6G90_20695): alanine racemase [K01775; EC 5.1.1.1]
  murF (I6G90_14030): UDP-N-acetylmuramoyl-tripeptide--D-alanyl-D-alanine ligase [K01929; EC 6.3.2.10]
  mraY (I6G90_14025): phospho-N-acetylmuramoyl-pentapeptide-transferase [K01000; EC 2.7.8.13]
  murG (I6G90_14010): undecaprenyldiphospho-muramoylpentapeptide beta-N-acetylglucosaminyltransferase [K02563; EC 2.4.1.227]
